# Solute transport > carrier-mediated transport > MFS superfamily > OCT family > organic cation transporter (OCT)

Organism: Tripterygium wilfordii
Source: MapMan bin assignment (PLAZA 5.0)

Genes assigned to this bin (7):
TWI12G0919, TWI39G0042, TWI39G0454, TWI53G1237, TWI59G0373, TWI60G1128, TWI73G1069

Identifier: 24.2.2.3.2
Parent bin: Solute transport > carrier-mediated transport > MFS superfamily > OCT family
